A KEGG organism pathway
Organism: Piscinibacter gummiphilus (Prokaryotes > Bacteria > Betaproteobacteria > Piscinibacter)
Genes are placed on KEGG's reference pathway by orthology. The organism may not use every step.

Reactions
* Chloroacetaldehyde => Chloroacetic acid. Chloroacetaldehyde + NAD+ + H2O <=> Chloroacetic acid + NADH + H+ (R05286, EC 1.2.1.3). Catalysed by aldehyde dehydrogenase (NAD+): A4W93_01495, A4W93_01725, A4W93_18540, A4W93_26880.
* Chloroacetic acid => Glycolate. Chloroacetic acid + H2O <=> Glycolate + Hydrochloric acid (R05287, EC 3.8.1.3). Catalysed by haloacetate dehalogenase: A4W93_17060, A4W93_22330.
* trans-3-Chloro-2-propene-1-ol => trans-3-Chloroallyl aldehyde. trans-3-Chloro-2-propene-1-ol + NAD+ <=> trans-3-Chloroallyl aldehyde + NADH + H+ (R05233, EC 1.1.1.1). Catalysed by S-(hydroxymethyl)glutathione dehydrogenase / alcohol dehydrogenase: A4W93_19100; alcohol dehydrogenase: A4W93_07730.
* trans-3-Chloroallyl aldehyde => trans-3-Chloroacrylic acid. trans-3-Chloroallyl aldehyde + H2O <=> trans-3-Chloroacrylic acid + 2 H+ (R05237, EC 1.2.1.3). Catalysed by aldehyde dehydrogenase (NAD+): A4W93_01495, A4W93_01725, A4W93_18540, A4W93_26880.
* cis-3-Chloro-2-propene-1-ol => cis-3-Chloroallyl aldehyde. cis-3-Chloro-2-propene-1-ol + NAD+ <=> cis-3-Chloroallyl aldehyde + NADH + H+ (R05234, EC 1.1.1.1). Catalysed by S-(hydroxymethyl)glutathione dehydrogenase / alcohol dehydrogenase: A4W93_19100; alcohol dehydrogenase: A4W93_07730.
* cis-3-Chloroallyl aldehyde => cis-3-Chloroacrylic acid. cis-3-Chloroallyl aldehyde + H2O <=> cis-3-Chloroacrylic acid + 2 H+ (R05238, EC 1.2.1.3). Catalysed by aldehyde dehydrogenase (NAD+): A4W93_01495, A4W93_01725, A4W93_18540, A4W93_26880.

The pathway described above: Chloroalkane and chloroalkene degradation - Piscinibacter gummiphilus
KEGG pathway rgu00625
Class: Metabolism > Xenobiotics biodegradation and metabolism
